# Pentose phosphate pathway - Methylocella silvestris
KEGG pathway msl00030
Organism: Methylocella silvestris (Prokaryotes > Bacteria > Alphaproteobacteria > Methylocella)
Projected from a reference pathway through KEGG orthologs, so not all of it need apply to this organism.
Class: Metabolism > Carbohydrate metabolism

The pentose phosphate pathway is a process of glucose turnover that produces NADPH as reducing equivalents and pentoses as essential parts of nucleotides. There are two different phases in the pathway. One is irreversible oxidative phase in which glucose-6P is converted to ribulose-5P by oxidative decarboxylation, and NADPH is generated. The other is reversible non-oxidative phase in which phosphorylated sugars are interconverted to generate xylulose-5P, ribulose-5P, and ribose-5P. Phosphoribosyl pyrophosphate (PRPP) formed from ribose-5P is an activated compound used in the biosynthesis of histidine and purine/pyrimidine nucleotides. This pathway map also shows the Entner-Doudoroff pathway where 6-P-gluconate is dehydrated and then cleaved into pyruvate and glyceraldehyde-3P.

[Pentose phosphate pathway, non-oxidative phase, fructose-6P => ribose-5P (module M00007, complete in this genome)]
1) D-Fructose 6-phosphate + D-Glyceraldehyde 3-phosphate <=> D-Erythrose 4-phosphate + D-Xylulose 5-phosphate (R01067, EC 2.2.1.1). Catalysed by transketolase: Msil_1193.
2) D-Erythrose 4-phosphate + D-Fructose 6-phosphate <=> Sedoheptulose 7-phosphate + D-Glyceraldehyde 3-phosphate. Sedoheptulose 7-phosphate + D-Glyceraldehyde 3-phosphate <=> D-Erythrose 4-phosphate + D-Fructose 6-phosphate (R08575, EC 2.2.1.2). Catalysed by transaldolase: Msil_0822.
3) Sedoheptulose 7-phosphate + D-Glyceraldehyde 3-phosphate <=> D-Ribose 5-phosphate + D-Xylulose 5-phosphate (R01641, EC 2.2.1.1). Catalysed by transketolase: Msil_1193.
4) D-Xylulose 5-phosphate <=> D-Ribulose 5-phosphate. D-Ribulose 5-phosphate <=> D-Xylulose 5-phosphate (R01529, EC 5.1.3.1). Catalysed by ribulose-phosphate 3-epimerase: Msil_1198.
5) D-Ribulose 5-phosphate <=> D-Ribose 5-phosphate. D-Ribose 5-phosphate <=> D-Ribulose 5-phosphate (R01056, EC 5.3.1.6). Catalysed by ribose 5-phosphate isomerase A: Msil_0120.

[Entner-Doudoroff pathway, glucose-6P => glyceraldehyde-3P + pyruvate (module M00008, complete in this genome)]
1) beta-D-Glucose 6-phosphate => D-Glucono-1,5-lactone 6-phosphate. beta-D-Glucose 6-phosphate + NADP+ <=> D-Glucono-1,5-lactone 6-phosphate + NADPH + H+ (R02736, EC 1.1.1.363, 1.1.1.49). Catalysed by glucose-6-phosphate 1-dehydrogenase: Msil_1125.
2) D-Glucono-1,5-lactone 6-phosphate => 6-Phospho-D-gluconate. D-Glucono-1,5-lactone 6-phosphate + H2O <=> 6-Phospho-D-gluconate (R02035, EC 3.1.1.31). Catalysed by 6-phosphogluconolactonase: Msil_1794.
3) 6-Phospho-D-gluconate => 2-Dehydro-3-deoxy-6-phospho-D-gluconate. 6-Phospho-D-gluconate <=> 2-Dehydro-3-deoxy-6-phospho-D-gluconate + H2O (R02036, EC 4.2.1.12). Catalysed by phosphogluconate dehydratase: Msil_1124.
4) 2-Dehydro-3-deoxy-6-phospho-D-gluconate <=> D-Glyceraldehyde 3-phosphate + Pyruvate (R05605, EC 4.1.2.14). Catalysed by 2-dehydro-3-deoxyphosphogluconate aldolase / (4S)-4-hydroxy-2-oxoglutarate aldolase: Msil_1123.

[Pentose phosphate pathway (Pentose phosphate cycle) (module M00004, partly present)]
1) beta-D-Glucose 6-phosphate => D-Glucono-1,5-lactone 6-phosphate. Reaction R02736 (Msil_1125), as in step 1 of module M00008. Alternatively: beta-D-Glucose 6-phosphate + NAD+ <=> D-Glucono-1,5-lactone 6-phosphate + NADH + H+ (R10907, EC 1.1.1.363). Catalysed by glucose-6-phosphate 1-dehydrogenase: Msil_1125.
2) D-Glucono-1,5-lactone 6-phosphate => 6-Phospho-D-gluconate. Reaction R02035 (Msil_1794), as in step 2 of module M00008.
3) 6-Phospho-D-gluconate => D-Ribulose 5-phosphate. Reaction R01528 or R10221. No gene is listed for this step.
4) D-Ribulose 5-phosphate <=> D-Xylulose 5-phosphate. Reaction R01529 (Msil_1198), as in step 4 of module M00007.
5) From the product of step 3: D-Ribulose 5-phosphate <=> D-Ribose 5-phosphate. Reaction R01056 (Msil_0120), as in step 5 of module M00007.
6) D-Ribose 5-phosphate + D-Xylulose 5-phosphate <=> Sedoheptulose 7-phosphate + D-Glyceraldehyde 3-phosphate. Reaction R01641 (Msil_1193), as in step 3 of module M00007.
7) Sedoheptulose 7-phosphate + D-Glyceraldehyde 3-phosphate <=> D-Erythrose 4-phosphate + D-Fructose 6-phosphate. Reaction R08575 (Msil_0822), as in step 2 of module M00007.
8) D-Erythrose 4-phosphate + D-Xylulose 5-phosphate <=> D-Fructose 6-phosphate + D-Glyceraldehyde 3-phosphate. Reaction R01067 (Msil_1193), as in step 1 of module M00007.
9) D-Fructose 6-phosphate <=> alpha-D-Glucose 6-phosphate. alpha-D-Glucose 6-phosphate <=> D-Fructose 6-phosphate (R13199, EC 5.3.1.9). Catalysed by glucose-6-phosphate isomerase: Msil_1859.
10) alpha-D-Glucose 6-phosphate <=> beta-D-Glucose 6-phosphate (R02739, EC 5.3.1.9). Catalysed by glucose-6-phosphate isomerase: Msil_1859.

[Further reactions]
* D-Fructose 1,6-bisphosphate <=> D-Glyceraldehyde 3-phosphate. D-Fructose 1,6-bisphosphate <=> Glycerone phosphate + D-Glyceraldehyde 3-phosphate (R01068, EC 4.1.2.13). Catalysed by fructose-bisphosphate aldolase, class II: Msil_1194.
* D-Ribose 5-phosphate <=> 5-Phospho-alpha-D-ribose 1-diphosphate. ATP + D-Ribose 5-phosphate <=> AMP + 5-Phospho-alpha-D-ribose 1-diphosphate (R01049, EC 2.7.6.1). Catalysed by ribose-phosphate pyrophosphokinase: Msil_0174, Msil_2165.
* D-Fructose 1,6-bisphosphate => D-Fructose 6-phosphate. D-Fructose 1,6-bisphosphate + H2O <=> D-Fructose 6-phosphate + Orthophosphate (R00762, EC 3.1.3.11). Catalysed by fructose-1,6-bisphosphatase I: Msil_1191.
* alpha-D-Glucose 6-phosphate <=> beta-D-Fructose 6-phosphate (R02740, EC 5.3.1.9). Catalysed by glucose-6-phosphate isomerase: Msil_1859.
* D-Gluconic acid => 6-Phospho-D-gluconate. ATP + D-Gluconic acid <=> ADP + 6-Phospho-D-gluconate (R01737, EC 2.7.1.12). Catalysed by gluconokinase: Msil_3028.
* D-Glycerate => 2-Phospho-D-glycerate. D-Glycerate + ATP <=> 2-Phospho-D-glycerate + ADP (R08572, EC 2.7.1.165). Catalysed by glycerate 2-kinase: Msil_1715.
* alpha-D-Ribose 1-phosphate <=> D-Ribose 5-phosphate (R01057, EC 5.4.2.2). Catalysed by phosphoglucomutase: Msil_0212; phosphomannomutase / phosphoglucomutase: Msil_2810.

[Compounds on the reference map, across all species]
Pyruvate; D-Glucose; D-Fructose 6-phosphate; D-Ribose 5-phosphate; D-Glyceraldehyde 3-phosphate; 5-Phospho-alpha-D-ribose 1-diphosphate; D-Ribose; 3-Phospho-D-glycerate; D-Glucono-1,5-lactone; D-Ribulose 5-phosphate; 2-Dehydro-3-deoxy-D-gluconate; beta-D-Glucose; D-Xylulose 5-phosphate; D-Gluconic acid; D-Glycerate; D-Erythrose 4-phosphate; 6-Phospho-D-gluconate; D-Fructose 1,6-bisphosphate; D-Glyceraldehyde; alpha-D-Ribose 1-phosphate; 2-Phospho-D-glycerate; alpha-D-Glucose 6-phosphate; 2-Deoxy-D-ribose 1-phosphate; 2-Deoxy-D-ribose 5-phosphate; D-Ribose 1,5-bisphosphate; beta-D-Glucose 6-phosphate; D-Ribulose 1,5-bisphosphate; 6-Phospho-2-dehydro-D-gluconate; D-Glucono-1,5-lactone 6-phosphate; Deoxyribose; Sedoheptulose; 2-Amino-2-deoxy-D-gluconate; 2-Dehydro-3-deoxy-6-phospho-D-gluconate; Sedoheptulose 7-phosphate; D-arabino-Hex-3-ulose 6-phosphate; 2-Keto-D-gluconic acid; D-Glucosaminate-6-phosphate

[Modules complete in this genome]
* PRPP biosynthesis, ribose-5P => PRPP (M00005)
* Pentose phosphate pathway, non-oxidative phase, fructose-6P => ribose-5P (M00007)
* Entner-Doudoroff pathway, glucose-6P => glyceraldehyde-3P + pyruvate (M00008)

[Related pathways]
* Glycolysis / Gluconeogenesis; Pentose and glucuronate interconversions; Galactose metabolism; Purine metabolism; Pyrimidine metabolism; Histidine metabolism; Glyoxylate and dicarboxylate metabolism; Vitamin B6 metabolism
